UDP-alpha-D-glucuronate biosynthesis in Oidiodendron maius Zn

Class: Nucleotide-sugar biosynthesis. Proteins placed by automatic annotation (unreviewed entries).

Sub-pathway: UDP-alpha-D-glucuronate from UDP-alpha-D-glucose
Step 1 of 1: UDP-glucose 6-dehydrogenase (EC 1.1.1.22). Genes: OIDMADRAFT_165080 (A0A0C3CN91), OIDMADRAFT_139098 (A0A0C3G956), OIDMADRAFT_165145 (A0A0C3HE32)
  UDP-alpha-D-glucose + 2 NAD(+) + H2O = UDP-alpha-D-glucuronate + 2 NADH + 3 H(+) [RHEA:23596]
